One subsystem of Lelliottia_amnigena_S10_bc10_testmultiplegenomes (TheMEMOLab/SalmonMicrobialGenomeAtlas_SMGA), a genome-scale metabolic model of Lelliottia amnigena: 152 reactions.
The model file names no subsystems; reactions are grouped by the subsystem or pathway that their identifiers have in BiGG, VMH, KEGG or MetaCyc, so a group may be only a fragment of its pathway.

1. DM_atp_c_
   ATP + H2O => H+ + ADP + Phosphate  (cytosol)

Boundary reactions, cytosol, both ways: 4,5-dihydroxy-2,3-pentanedione; Biomass: total.

Boundary reactions, extracellular space, both ways: 2-Dehydro-3-deoxy-D-gluconate; 4-Hydroxybenzoate; Acetate; N-Acetyl-D-glucosamine; Adenine; Adenosine; Adenosylcobalamin; D-Alanine; L-Alanine; D-Alanyl-D-alanine; S-Adenosyl-L-methionine; L-Arabinose; Arbutin; L-Arginine; L-Asparagine; Arsenite; L-Aspartate; Biotin; Butanesulfonate; Calcium; Cob(I)alamin; Cadmium; Cellobiose; Cys Gly; N,N'-diacetylchitobiose; Citrate; Chloride; CO2; Co2+; Copper; L-Cysteine; Cytidine; Deoxyadenosine; Deoxycytidine; Deoxyguanosine; Deoxyinosine; Deoxyuridine; Ethanesulfonate; Fe2+; Iron (Fe3+); Ferrichrome; Folate; Formate; D-Fructose; L-Fucose 1-phosphate; Fumarate; D-Glucose 6-phosphate; D-Galactose; D-Galactonate; Galactitol; D-Galacturonate; D-Glucosamine; D-Glucose; D-Gluconate; D-Glucarate; D-Glucuronate; L-Glutamine; L-Glutamate; Glycine; Glycine betaine; Glycerol; Glycerol 3-phosphate; glycys; Guanosine; Reduced glutathione; H+; Hydrogen; H2O; Hexadecanoate (n-C16:0); Hexanesulfonate; Mercury charged 2; L-Histidine; Hypoxanthine; L-Isoleucine; Inosine; Isethionic acid; Potassium; L-Lactate; Lactose; L-Leucine; L-Lysine; D-Malate; L-Malate; Maltose; Maltohexaose; Maltotriose; D-Mannose; D-Mannose 6-phosphate; Methanol; D-Methionine; L-Methionine; L-methionine-R-sulfoxide; L-Methionine Sulfoxide; Magnesium; Manganese; D-Mannitol; Methanesulfonate; Sodium; Nicotinate; Ammonium; Nickel; NMN; Nitrite; Nitrate; O2; Octadecanoate (n-C18:0); Ornithine; Pb; L-Phenylalanine; Protoheme; Phosphate; pnto_R; Diphosphate; Phenylpropanoate; ppn; L-Proline; Putrescine; Pyridoxal; Pyruvate; Ubiquinone-8; D-Ribose; Riboflavin; L-Rhamnose; Salicin; D-Sorbitol; D-Serine; L-Serine; Shikimate; Sulfate; Spermidine; Succinate; Sucrose; Sulfoacetate; Thiamin; L-Threonine; Thymine; Thymidine; Trehalose; L-Tryptophan; Thiosulfate; Tetradecanoate (n-C14:0); L-Tyrosine; Uracil; Urea; Uridine; L-Valine; Xanthine; D-Xylose; Zinc.

Subsystem: Exchange/demand reaction